A KEGG organism pathway
Organism: Felis catus (domestic cat) (Eukaryotes > Animals > Mammals > Carnivora)
The steps and any description are KEGG's general ones. This genome's genes are matched to them by orthology.

## Interactions and regulation
- Key: -> activation, -| inhibition, => induced expression, =| repressed expression, --- binding, -+- dissociation, ..> indirect effect, -/- lost interaction, ... state change.
- MDM2 -| TP53
- EP300/CREBBP -| TP53
- PSMC1 -| RB1

## Genes
- 101081229: pyruvate kinase PKM [K00873; EC 2.7.1.40]
- PKM (123378905): pyruvate kinase PKM isoform X1 [K00873; EC 2.7.1.40]
- PIK3CB (101091892): LOW QUALITY PROTEIN: phosphatidylinositol 4,5-bisphosphate 3-kinase catalytic subunit beta isoform [K00922; EC 2.7.1.153]
- PIK3CD (101094274): phosphatidylinositol 4,5-bisphosphate 3-kinase catalytic subunit delta isoform isoform X1 [K00922; EC 2.7.1.153]
- PIK3CA (101097413): phosphatidylinositol 4,5-bisphosphate 3-kinase catalytic subunit alpha isoform [K00922; EC 2.7.1.153]
- CDK1 (101101592): cyclin-dependent kinase 1 [K02087; EC 2.7.11.22, 2.7.11.23]
- CDK4 (101097903): cyclin-dependent kinase 4 isoform X2 [K02089; EC 2.7.11.22]
- CDK6 (100037415): cyclin-dependent kinase 6 [K02091; EC 2.7.11.22]
- ATP6V0D2 (101095399): V-type proton ATPase subunit d 2 [K02146]
- ATP6V0D1 (101100610): V-type proton ATPase subunit d 1 [K02146]
- BAD (768269): bcl2-associated agonist of cell death [K02158]
- BAX (493837): apoptosis regulator BAX [K02159]
- CASP3 (493932): caspase-3 [K02187; EC 3.4.22.56]
- CDK2 (101093368): cyclin-dependent kinase 2 isoform X2 [K02206; EC 2.7.11.22]
- CHEK1 (101083365): serine/threonine-protein kinase Chk1 [K02216; EC 2.7.11.1]
- POLB (101099797): DNA polymerase beta [K02330; EC 2.7.7.7, 4.2.99.-]
- NFKB1 (100142683): nuclear factor NF-kappa-B p105 subunit isoform X1 [K02580]
- PIK3R1 (100271864): phosphatidylinositol 3-kinase regulatory subunit alpha isoform X3 [K02649]
- PIK3R3 (101093286): phosphatidylinositol 3-kinase regulatory subunit gamma isoform X1 [K02649]
- PIK3R2 (101093586): phosphatidylinositol 3-kinase regulatory subunit beta [K02649]
- HRAS (751103): GTPase HRas isoform X1 [K02833]
- 101082405: LOW QUALITY PROTEIN: 26S proteasome regulatory subunit 4-like [K03062]
- PSMC1 (101094025): 26S proteasome regulatory subunit 4 [K03062]
- TBP (101084200): TATA-box-binding protein [K03120]
- TBPL2 (101093111): TATA box-binding protein-like protein 2 [K03120]
- TBPL1 (101098461): TATA box-binding protein-like protein 1 isoform X1 [K03120]
- GTF2A1L (101083579): TFIIA-alpha and beta-like factor [K03122]
- GTF2A1 (101089945): transcription initiation factor IIA subunit 1 [K03122]
- GTF2A2 (101100892): transcription initiation factor IIA subunit 2 [K03123]
- GTF2B (101081913): transcription initiation factor IIB [K03124]
- GTF2E1 (101083539): general transcription factor IIE subunit 1 [K03136]
- GTF2E2 (101090258): transcription initiation factor IIE subunit beta isoform X1 [K03137]
- GTF2H1 (101100000): general transcription factor IIH subunit 1 [K03141]
- 101094730: general transcription factor IIH subunit 2 [K03142]
- GTF2H3 (101085499): general transcription factor IIH subunit 3 isoform X1 [K03143]
- GTF2H4 (101097482): general transcription factor IIH subunit 4 isoform X1 [K03144]
- LTBR (101081146): LOW QUALITY PROTEIN: tumor necrosis factor receptor superfamily member 3 [K03159]
- TRADD (101097773): tumor necrosis factor receptor type 1-associated DEATH domain protein isoform X2 [K03171]
- TRAF1 (101087620): TNF receptor-associated factor 1 isoform X1 [K03172]
- TRAF2 (101096363): TNF receptor-associated factor 2 isoform X1 [K03173; EC 2.3.2.27]
- TRAF3 (101096739): TNF receptor-associated factor 3 isoform X1 [K03174]
- CDC20 (101097259): cell division cycle protein 20 homolog isoform X2 [K03363]
- SKP2 (101099275): S-phase kinase-associated protein 2 isoform X1 [K03875]
- 101088220: complement C3-like [K03990]
- 101088468: complement C3-like [K03990]
- 111557813: complement C3-like [K03990]
- CCR3 (100191005): C-C chemokine receptor type 3 [K04178]
- CCR4 (102900629): C-C chemokine receptor type 4 [K04179]
- CCR5 (493769): C-C chemokine receptor type 5 [K04180]
- CCR8 (101099650): C-C chemokine receptor type 8 [K04183]
- PRKACA (101090494): cAMP-dependent protein kinase catalytic subunit alpha isoform X3 [K04345; EC 2.7.11.11]
- PRKACB (101095353): cAMP-dependent protein kinase catalytic subunit beta isoform X1 [K04345; EC 2.7.11.11]
- GRB2 (101099916): growth factor receptor-bound protein 2 isoform X1 [K04364]
- MAPK1 (101087614): mitogen-activated protein kinase 1 [K04371; EC 2.7.11.24]
- MAPK3 (101087958): mitogen-activated protein kinase 3 [K04371; EC 2.7.11.24]
- ATF4 (101084297): cyclic AMP-dependent transcription factor ATF-4 [K04374]
- SRF (101085210): serum response factor [K04378]
- RAC1 (101101277): ras-related C3 botulinum toxin substrate 1 isoform X1 [K04392]
- 101082454: cell division control protein 42 homolog [K04393]
- CDC42 (101094772): cell division control protein 42 homolog isoform X1 [K04393]
- CASP8 (100142684): caspase-8 isoform X1 [K04398; EC 3.4.22.61]
- MAPKAPK2 (101090833): MAP kinase-activated protein kinase 2 isoform X1 [K04443; EC 2.7.11.1]
- JUN (101097261): transcription factor AP-1 [K04448]
- ATF2 (101090884): LOW QUALITY PROTEIN: cyclic AMP-dependent transcription factor ATF-2 [K04450]
- TP53 (493847): cellular tumor antigen p53 [K04451]
- NFKB2 (101080578): nuclear factor NF-kappa-B p100 subunit isoform X1 [K04469]
- EP300 (101088344): histone acetyltransferase p300 [K04498; EC 2.3.1.48]
- CREBBP (101094471): CREB-binding protein isoform X1 [K04498; EC 2.3.1.48]
- CCND1 (100037407): G1/S-specific cyclin-D1 [K04503]
- RHOA (101084011): transforming protein RhoA [K04513]
- RBL1 (101095164): retinoblastoma-like protein 1 isoform X2 [K04681]
- CDKN2B (101087014): cyclin-dependent kinase 4 inhibitor B [K04685]
- STAT3 (101095698): signal transducer and activator of transcription 3 isoform X1 [K04692]
- IRF9 (101100970): interferon regulatory factor 9 isoform X1 [K04693]
- NFKBIA (101090622): NF-kappa-B inhibitor alpha [K04734]
- RELA (101096604): transcription factor p65 [K04735]
- IL6ST (101089832): interleukin-6 receptor subunit beta isoform X1 [K05060]
- IRF3 (101095934): interferon regulatory factor 3 isoform X3 [K05411]
- ACTN4 (101093978): alpha-actinin-4 isoform X1 [K05699]
- ACTN1 (101097986): alpha-actinin-1 isoform X6 [K05699]
- SRC (101100378): proto-oncogene tyrosine-protein kinase Src isoform X3 [K05704; EC 2.7.10.2]
- PXN (101080922): paxillin isoform X2 [K05760]
- GSN (101088372): gelsolin isoform X2 [K05768]
- SCIN (101101205): adseverin [K05768]
- LYN (101096633): tyrosine-protein kinase Lyn isoform X1 [K05854; EC 2.7.10.2]
- SYK (101087013): tyrosine-protein kinase SYK isoform X3 [K05855; EC 2.7.10.2]
- RBPJL (101088656): recombining binding protein suppressor of hairless-like protein isoform X1 [K06053]
- RBPJ (101100207): recombining binding protein suppressor of hairless isoform X2 [K06053]
- KAT2B (101080732): histone acetyltransferase KAT2B isoform X2 [K06062; EC 2.3.1.48]
- KAT2A (101094713): LOW QUALITY PROTEIN: histone acetyltransferase KAT2A [K06062; EC 2.3.1.48]
- SNW1 (101081813): SNW domain-containing protein 1 [K06063]
- HDAC2 (101088165): histone deacetylase 2 isoform X1 [K06067; EC 3.5.1.98]
- HDAC1 (101099228): histone deacetylase 1 isoform X3 [K06067; EC 3.5.1.98]
- RB1 (101101356): retinoblastoma-associated protein isoform X1 [K06618]
- CDKN2A (101089220): cyclin-dependent kinase inhibitor 2A [K06621]
- CDKN1B (493958): cyclin-dependent kinase inhibitor 1B [K06624]
- CDKN1A (493943): cyclin-dependent kinase inhibitor 1 [K06625]
- CCNE2 (101085347): LOW QUALITY PROTEIN: G1/S-specific cyclin-E2 [K06626]
- CCNE1 (101086192): G1/S-specific cyclin-E1 [K06626]
- CCNA1 (101085426): cyclin-A1 isoform X1 [K06627]
- CCNA2 (101088573): cyclin-A2 [K06627]
- YWHAE (101101425): 14-3-3 protein epsilon isoform X1 [K06630]
- 102900654: 14-3-3 protein epsilon [K06630]
- MDM2 (493939): E3 ubiquitin-protein ligase Mdm2 [K06643; EC 2.3.2.27]
- MAD1L1 (101086024): mitotic spindle assembly checkpoint protein MAD1 isoform X1 [K06679]
- 101080285: MHC class I antigen [K06751]
- 101080790: BOLA class I histocompatibility antigen, alpha chain BL3-7-like [K06751]
- 101081297: LOW QUALITY PROTEIN: class I histocompatibility antigen, Gogo-B*0101 alpha chain-like [K06751]
- 101082822: MHC class I antigen [K06751]
- 101094232: MHC class I antigen [K06751]
- FLAI-K (101095479): saoe class I histocompatibility antigen, A alpha chain-like precursor [K06751]
- 101099296: MHC class I antigen [K06751]
- 105260551: MHC class I antigen [K06751]
- 111556177: HLA class I histocompatibility antigen, B-45 alpha chain-like isoform X1 [K06751]
- 123385326: MHC class I antigen [K06751]
- FLA-I (751822): MHC class I antigen precursor [K06751]
- IKBKG (101086544): NF-kappa-B essential modulator isoform X1 [K07210]
- KRAS (751104): GTPase KRas [K07827]
- NRAS (751105): GTPase NRas [K07828]
- RASA2 (101098329): ras GTPase-activating protein 2 isoform X1 [K08053]
- HPN (101099007): serine protease hepsin isoform X4 [K08665; EC 3.4.21.106]
- CREB5 (101084784): cyclic AMP-responsive element-binding protein 5 isoform X7 [K09047]
- CREB3L1 (101087097): cyclic AMP-responsive element-binding protein 3-like protein 1 [K09048]
- CREB3L3 (101089838): cyclic AMP-responsive element-binding protein 3-like protein 3 isoform X1 [K09048]
- CREB3 (101093555): cyclic AMP-responsive element-binding protein 3 [K09048]
- CREB3L2 (101100293): cyclic AMP-responsive element-binding protein 3-like protein 2 isoform X1 [K09048]
- CREB3L4 (101100442): cyclic AMP-responsive element-binding protein 3-like protein 4 isoform X2 [K09048]
- ATF6B (101094849): cyclic AMP-dependent transcription factor ATF-6 beta isoform X4 [K09049]
- REL (101099543): proto-oncogene c-Rel [K09254]
- IRF7 (101084060): interferon regulatory factor 7 isoform X1 [K09447]
- DNAJA3 (101094070): DnaJ homolog subfamily A member 3 [K09504]
- TRAF5 (101086032): TNF receptor-associated factor 5 isoform X1 [K09849]
- PMAIP1 (102900397): phorbol-12-myristate-13-acetate-induced protein 1 [K10131]
- CCND2 (101090950): G1/S-specific cyclin-D2 [K10151]
- CCND3 (101101311): G1/S-specific cyclin-D3 isoform X1 [K10152]
- UBE3A (101089941): LOW QUALITY PROTEIN: ubiquitin-protein ligase E3A [K10587; EC 2.3.2.26]
- DDB1 (101081079): LOW QUALITY PROTEIN: DNA damage-binding protein 1 [K10610]
- UBR4 (101090277): E3 ubiquitin-protein ligase UBR4 isoform X10 [K10691; EC 2.3.2.27]
- JAK1 (101084377): tyrosine-protein kinase JAK1 [K11217; EC 2.7.10.2]
- JAK3 (101092339): tyrosine-protein kinase JAK3 [K11218; EC 2.7.10.2]
- STAT5A (101090913): signal transducer and activator of transcription 5A isoform X1 [K11223]
- STAT5B (101090663): LOW QUALITY PROTEIN: signal transducer and activator of transcription 5B [K11224]
- H2BC19 (101080314): histone H2B type 2-E [K11252]
- H2BC21 (101080561): histone H2B type 2-E [K11252]
- H2BC17 (101082235): histone H2B type 1-C/E/F/G/I [K11252]
- H2BC15 (101083514): histone H2B type 1-K [K11252]
- H2BC14 (101084446): histone H2B type 1-C/E/F/G/I [K11252]
- H2BC13 (101085463): histone H2B type 1-C/E/F/G/I [K11252]
- H2BC12 (101086477): histone H2B type 1-K [K11252]
- 101086971: LOW QUALITY PROTEIN: histone H2B type 1-J [K11252]
- H2BC10 (101088485): histone H2B type 1-C/E/F/G/I [K11252]
- H2BC20 (101088681): histone H2B type 2-E-like [K11252]
- H2BC9 (101088746): histone H2B type 1-C/E/F/G/I [K11252]
- 101090012: histone H2B type 1-K-like [K11252]
- H2BC8 (101090262): histone H2B type 1-C/E/F/G/I isoform X1 [K11252]
- H2BC6 (101091280): histone H2B type 1-C/E/F/G/I [K11252]
- H2BC5 (101091533): histone H2B type 1-M [K11252]
- H2BC4 (101092267): histone H2B type 1-C/E/F/G/I [K11252]
- H2BL1 (101092488): histone H2B subacrosomal variant-like [K11252]
- H2BC3 (101093772): histone H2B type 1-B [K11252]
- H2BC2 (101096314): histone H2B type 1-A-like [K11252]
- H2BC1 (101096566): histone H2B type 1-A [K11252]
- H2BC26 (101098354): histone H2B type 3-B [K11252]
- H2BC18 (101100989): histone H2B type 2-F [K11252]
- H2BK1 (102899259): histone H2B type 2-E1 isoform X1 [K11252]
- 111557864: histone H2B-like [K11252]
- 123378934: histone H2B type 1-M [K11252]
- 123385656: histone H2B type 1-C/E/F/G/I [K11252]
- H4C13 (101082491): histone H4 [K11254]
- H4C6 (101083921): histone H4 [K11254]
- H4C12 (101083933): histone H4 [K11254]
- H4C11 (101084193): histone H4 [K11254]
- H4C4 (101084708): histone H4 [K11254]
- H4C8 (101087478): histone H4 [K11254]
- H4C14 (101088423): histone H4 [K11254]
- H4C19 (101089767): histone H4 [K11254]
- H4C3 (101092762): histone H4 [K11254]
- H4C16 (101095347): histone H4 [K11254]
- H4C9 (105260538): histone H4 [K11254]
- 115945195: histone H4 [K11254]
- HDAC3 (101100941): histone deacetylase 3 isoform X3 [K11404; EC 3.5.1.98]
- HDAC8 (101096383): histone deacetylase 8 isoform X8 [K11405; EC 3.5.1.98]
- HDAC4 (101093384): histone deacetylase 4 isoform X5 [K11406; EC 3.5.1.98]
- HDAC5 (101098019): histone deacetylase 5 isoform X3 [K11406; EC 3.5.1.98]
- HDAC6 (101084086): histone deacetylase 6 isoform X1 [K11407; EC 3.5.1.98]
- HDAC7 (101087242): histone deacetylase 7 isoform X5 [K11408; EC 3.5.1.98]
- HDAC9 (101085705): histone deacetylase 9 isoform X1 [K11409; EC 3.5.1.98]
- HDAC11 (101081876): histone deacetylase 11 [K11418; EC 3.5.1.98]
- DDX3X (101090417): ATP-dependent RNA helicase DDX3X isoform X2 [K11594; EC 5.6.2.7]
- CHD4 (101081904): chromodomain-helicase-DNA-binding protein 4 isoform X1 [K11643; EC 5.6.2.-]
- USP7 (101088134): ubiquitin carboxyl-terminal hydrolase 7 isoform X1 [K11838; EC 3.4.19.12]
- DLG1 (101084051): disks large homolog 1 isoform X4 [K12076]
- EGR2 (101082520): E3 SUMO-protein ligase EGR2 isoform X1 [K12496]
- EGR3 (101086390): early growth response protein 3 isoform X1 [K12497]
- HNRNPK (101099911): heterogeneous nuclear ribonucleoprotein K isoform X1 [K12886]
- BAK1 (101093435): bcl-2 homologous antagonist/killer [K14021]
- VDAC3 (101099117): voltage-dependent anion-selective channel protein 3 isoform X1 [K15041]
- 102902352: LOW QUALITY PROTEIN: voltage-dependent anion-selective channel protein 3-like [K15041]
- VAC14 (101093908): vacuole morphology and inheritance protein 14 [K15305]
- RANBP1 (101100924): Ran-binding protein 1 [K15306]
- SP100 (101093955): nuclear autoantigen Sp-100 isoform X1 [K15413]
- SND1 (101099624): staphylococcal nuclease domain-containing protein 1 [K15979]
- MRPS18B (101093104): small subunit ribosomal protein S18b, mitochondrial [K16174]
- SCRIB (101092000): protein scribble homolog isoform X1 [K16175]
- EIF2AK2 (101082744): interferon-induced, double-stranded RNA-activated protein kinase isoform X1 [K16195; EC 2.7.11.1]
- YWHAZ (100127113): 14-3-3 protein zeta/delta [K16197]
- YWHAQ (101088481): 14-3-3 protein theta [K16197]
- YWHAB (101091685): 14-3-3 protein beta/alpha [K16197]
- 101093897: 14-3-3 protein beta/theta/zeta [K16197]
- YWHAG (101084156): 14-3-3 protein gamma [K16198]
- YWHAH (101099908): 14-3-3 protein eta [K16198]
- RBL2 (101097858): LOW QUALITY PROTEIN: retinoblastoma-like protein 2 [K16332]
- HDAC10 (101080901): polyamine deacetylase HDAC10 isoform X1 [K18671; EC 3.5.1.98]

Name of this pathway: Viral carcinogenesis - Felis catus (domestic cat)
KEGG pathway fca05203
Class: Human Diseases > Cancer: overview

There is a strong association between viruses and the development of human malignancies. We now know that at least six human viruses, Epstein-Barr virus (EBV), hepatitis B virus (HBV), hepatitis C virus (HCV), human papilloma virus (HPV), human T-cell lymphotropic virus (HTLV-1) and Kaposi's associated sarcoma virus (KSHV) contribute to 10-15% of the cancers worldwide. Via expression of many potent oncoproteins, these tumor viruses promote an aberrant cell-proliferation via modulating cellular cell-signaling pathways and escape from cellular defense system such as blocking apoptosis. Human tumor virus oncoproteins can also disrupt pathways that are necessary for the maintenance of the integrity of host cellular genome. Viruses that encode such activities can contribute to initiation as well as progression of human cancers.
